Mismatch repair - Desulforamulus reducens
KEGG pathway drm03430
Organism: Desulforamulus reducens (Prokaryotes > Bacteria > Clostridia > Desulforamulus)
Projected from a reference pathway through KEGG orthologs, so not all of it need apply to this organism.
Class: Genetic Information Processing > Replication and repair

Genes
* Dred_1887: DNA mismatch repair protein MutS [K03555]
* Dred_1638: DNA mismatch repair protein, MutS family [K07456]
* Dred_1884: DNA mismatch repair protein MutL [K03572]
* Dred_2348: ATP-dependent DNA helicase PcrA [K03657; EC 5.6.2.4]
* Dred_1072: Exodeoxyribonuclease VII large subunit [K03601; EC 3.1.11.6]
* Dred_1075: Exodeoxyribonuclease VII small subunit [K03602; EC 3.1.11.6]
* Dred_0731: exonuclease RecJ [K07462; EC 3.1.-.-]
* Dred_3307: single-strand binding protein [K03111]
* Dred_2617: single-strand binding protein [K03111]
* Dred_0980: single-strand binding protein [K03111]
* Dred_2319: DNA polymerase III catalytic subunit, DnaE type [K02337; EC 2.7.7.7]
* Dred_1965: DNA polymerase III catalytic subunit, PolC type [K03763; EC 2.7.7.7]
* Dred_0002: DNA polymerase III, beta subunit [K02338; EC 2.7.7.7]
* Dred_0042: DNA polymerase III, tau subunit [K02343; EC 2.7.7.7]
* Dred_2506: DNA polymerase III, delta subunit [K02340; EC 2.7.7.7]
* Dred_0060: DNA polymerase III, delta prime subunit [K02341; EC 2.7.7.7]
* Dred_2346: DNA ligase, NAD-dependent [K01972; EC 6.5.1.2]
* Dred_0878: D12 class N6 adenine-specific DNA methyltransferase [K06223; EC 2.1.1.72]
